Organism: Corynebacterium falsenii. Proteins placed by automatic annotation (unreviewed entries).

Sub-pathway: (S)-ureidoglycolate from allantoate (aminidohydrolase route)
Step 1 of 1: allantoicase (EC 3.5.3.4). Genes: alc (D3M95_01825, A0A418Q8L0)
  allantoate + H2O = (S)-ureidoglycolate + urea [RHEA:11016]

Pathway: (S)-allantoin degradation (nitrogen metabolism) in Corynebacterium falsenii.
